Lipoprotein biosynthesis (N-acyl transfer) in Mariprofundus ferrinatatus

Class: Protein modification. Proteins placed by automatic annotation (unreviewed entries).

Member: apolipoprotein N-acyltransferase (EC 2.3.1.269). Genes: lnt (Ga0123462_2169, A0A2K8LDL8)
  N-terminal S-1,2-diacyl-sn-glyceryl-L-cysteinyl-[lipoprotein] + a glycerophospholipid = N-acyl-S-1,2-diacyl-sn-glyceryl-L-cysteinyl-[lipoprotein] + a 2-acyl-sn-glycero-3-phospholipid + H(+) [RHEA:48228]
